Organism: Sediminicurvatus halobius. Proteins placed by automatic annotation (unreviewed entries).

Member: trehalose-phosphatase (EC 3.1.3.12). Genes: otsB (DEM34_11910, A0A2U2N0B9)
  alpha,alpha-trehalose 6-phosphate + H2O = alpha,alpha-trehalose + phosphate [RHEA:23420]

Pathway: trehalose biosynthesis (glycan biosynthesis) in Sediminicurvatus halobius.
